Reactions with no subsystem in Janibacter hoylei PVAS 1
Subsystem of EMBL GEMs Janibacter hoylei PVAS 1, a genome-scale metabolic model of Janibacter hoylei PVAS 1. It holds 18 reactions and 10 genes.

1. Alcohol dehydrogenase (propanol) (ALCD3), EC 1.1.1.202
   Nicotinamide adenine dinucleotide + 1-Propanol <=> H+ + Nicotinamide adenine dinucleotide - reduced + Propanal  (cytosol)
   Genes: WP_040881083.1

2. 3 hydroxyacyl CoA dehydratase  3 hydroxydodecanoyl CoA (ECOAH5_2)
   (S)-3-Hydroxydodecanoyl-CoA <=> H2O + Trans Dodec 2 enoyl CoA  (cytosol)
   Genes: WP_007929373.1

3. 3 hydroxyacyl CoA dehydrogenase  acetoacetyl CoA (HACD1_2)
   Acetoacetyl-CoA + H+ + Nicotinamide adenine dinucleotide - reduced <=> Nicotinamide adenine dinucleotide + S 3 Hydroxybutyryl CoA  (cytosol)
   Genes: WP_007929969.1

4. 3 hydroxyacyl CoA dehydratase  3 hydroxybutanoyl CoA (ECOAH1_2)
   S 3 Hydroxybutyryl CoA <=> Crotonoyl-CoA + H2O  (cytosol)
   Genes: WP_007929373.1

5. Acetohydroxy acid isomeroreductase (KARA1i), EC 1.1.1.86
   (S)-2-Acetolactate + H+ + Nicotinamide adenine dinucleotide phosphate - reduced => (R)-2,3-Dihydroxy-3-methylbutanoate + Nicotinamide adenine dinucleotide phosphate  (cytosol)
   Genes: WP_007928635.1

6. 3-ketoacyl-CoA thiolase (KAT2), EC 2.3.1.9
   3-Oxohexanoyl-CoA + Coenzyme A => Acetyl-CoA + Butanoyl-CoA  (cytosol)
   Genes: WP_040880764.1 or WP_083853578.1

7. Hydroxymethylglutaryl CoA synthase (ir) (HMGCOASi), EC 2.3.3.10
   Acetoacetyl-CoA + Acetyl-CoA + H2O => Coenzyme A + H+ + Hydroxymethylglutaryl CoA  (cytosol)

8. 3-ketoacyl-CoA thiolase (KAT3), EC 2.3.1.9
   3-Oxooctanoyl-CoA + Coenzyme A => Acetyl-CoA + Hexanoyl-CoA (n-C6:0CoA)  (cytosol)
   Genes: WP_040880764.1 or WP_083853578.1

9. 3-ketoacyl-CoA thiolase (KAT4), EC 2.3.1.9
   3-Oxodecanoyl-CoA + Coenzyme A => Acetyl-CoA + Octanoyl-CoA (n-C8:0CoA)  (cytosol)
   Genes: WP_040880764.1 or WP_083853578.1

10. 3-ketoacyl-CoA thiolase (KAT5), EC 2.3.1.9
   3-Oxododecanoyl-CoA + Coenzyme A => Acetyl-CoA + Decanoyl-CoA (n-C10:0CoA)  (cytosol)
   Genes: WP_040880764.1 or WP_083853578.1

11. 3-ketoacyl-CoA thiolase (KAT6), EC 2.3.1.9
   3-Oxotetradecanoyl-CoA + Coenzyme A => Acetyl-CoA + Dodecanoyl-CoA (n-C12:0CoA)  (cytosol)
   Genes: WP_040880764.1 or WP_083853578.1

12. 3-ketoacyl-CoA thiolase (KAT7), EC 2.3.1.9
   3-Oxohexadecanoyl-CoA + Coenzyme A => Acetyl-CoA + Tetradecanoyl-CoA (n-C14:0CoA)  (cytosol)
   Genes: WP_040880764.1 or WP_083853578.1

13. Nicotinate phosphoribosyltransferase (NCTPPRT)
   Nicotinate D-ribonucleotide + Diphosphate <=> H+ + Nicotinate + 5-Phospho-alpha-D-ribose 1-diphosphate  (cytosol)
   Genes: WP_007928195.1

14. Phosphoglycerate kinase (PGK_1)
   3-Phospho-D-glyceroyl phosphate + ADP <=> 3-Phospho-D-glycerate + ATP  (cytosol)
   Genes: WP_007927628.1

15. Phosphoglycerate mutase (PGM_1), EC 5.4.2.12
   3-Phospho-D-glycerate <=> D-Glycerate 2-phosphate  (cytosol)
   Genes: WP_007923998.1

16. PPGKr, EC 3.1.3.9
   D-Glucose 6-phosphate + H2O => D-Glucose + Phosphate  (cytosol)
   Genes: WP_007928104.1

17. SCYSSL (SCYSSL_1)
   2 Reduced glutathione + S-Sulfo-L-cysteine <=> L-Cysteine + Oxidized glutathione + H+ + Sulfite  (cytosol)

18. Biomass reaction (Growth)
   0.000215957 10-Formyltetrahydrofolate + 0.497466 L-Alanine + 0.000215957 S-Adenosyl-L-methionine + 0.286451 L-Arginine + 0.233442 L-Asparagine + 0.233442 L-Aspartate + 52.4155 ATP + 0.00504062 Calcium + 0.00504062 Chloride + 0.000557809 Coenzyme A + 9.68419e-05 Co2+ + 0.129292 CTP + 0.000686609 Cu2+ + 0.0886878 L-Cysteine + 0.0253397 DATP + 0.0261638 DCTP + 0.0261638 DGTP + 0.0253397 DTTP + 0.000215957 Flavin adenine dinucleotide oxidized + 0.00650293 Fe2+ + 0.00756142 Fe3+ + 0.254849 L-Glutamine + 0.254849 L-Glutamate + 0.59329 Glycine + 0.208303 GTP + 47.0666 H2O + 0.0917461 L-Histidine + 0.281354 L-Isoleucine + 0.189029 Potassium + 0.436303 L-Leucine + 0.332324 L-Lysine + 0.148832 L-Methionine + 0.00840103 Magnesium + 0.000215957 5,10-Methylenetetrahydrofolate + 0.000669178 Mn2+ + 9.68419e-05 Menaquinol 8 + 0.00177318 Nicotinamide adenine dinucleotide + 0.000432883 Nicotinamide adenine dinucleotide phosphate + 0.179414 L-Phenylalanine + 0.214074 L-Proline + 0.000215957 Pyridoxal 5'-phosphate + 0.000215957 Riboflavin + 0.208977 L-Serine + 0.004201 Sulfate + 0.000215957 5,6,7,8-Tetrahydrofolate + 0.000215957 Thiamine diphosphate + 0.245675 L-Threonine + 0.0550478 L-Tryptophan + 0.133541 L-Tyrosine + 0.0968419 Undecaprenyl-diphospho-N-acetylmuramoyl-(N-acetylglucosamine)-L-ala-D-glu-meso-2,6-diaminopimeloyl-D-ala-D-ala + 0.139553 UTP + 0.409798 L-Valine + 0.000330231 Zinc => 52.2462 ADP + 52.2462 H+ + 52.242 Phosphate + 0.749462 Diphosphate  (cytosol)

Genes: WP_040881083.1, WP_007929373.1, WP_007929969.1, WP_007928635.1, WP_040880764.1, WP_083853578.1, WP_007928195.1, WP_007927628.1, WP_007923998.1, WP_007928104.1